Isopentenyl diphosphate biosynthesis via DXP pathway in Pantoea deleyi

Class: Isoprenoid biosynthesis. Proteins placed by automatic annotation (unreviewed entries).

Sub-pathway: isopentenyl diphosphate from 1-deoxy-D-xylulose 5-phosphate
Step 1 of 6: 1-deoxy-D-xylulose-5-phosphate reductoisomerase (EC 1.1.1.267). Genes: ispC (FJW01_08110, A0A506Q9B2)
  2-C-methyl-D-erythritol 4-phosphate + NADP(+) = 1-deoxy-D-xylulose 5-phosphate + NADPH + H(+) [RHEA:13717]
Step 2 of 6: 2-C-methyl-D-erythritol 4-phosphate cytidylyltransferase (EC 2.7.7.60). Genes: ispD (FJW01_17150, A0A506PYK3)
  2-C-methyl-D-erythritol 4-phosphate + CTP + H(+) = 4-CDP-2-C-methyl-D-erythritol + diphosphate [RHEA:13429]
Step 3 of 6: 4-(cytidine 5'-diphospho)-2-C-methyl-D-erythritol kinase (EC 2.7.1.148). Genes: ispE (FJW01_09950, A0A506Q901)
  4-CDP-2-C-methyl-D-erythritol + ATP = 4-CDP-2-C-methyl-D-erythritol 2-phosphate + ADP + H(+) [RHEA:18437]
Step 4 of 6: 2-C-methyl-D-erythritol 2,4-cyclodiphosphate synthase (EC 4.6.1.12). Genes: ispF (FJW01_17145, A0A506PXN2)
  4-CDP-2-C-methyl-D-erythritol 2-phosphate = 2-C-methyl-D-erythritol 2,4-cyclic diphosphate + CMP [RHEA:23864]
Step 5 of 6: (E)-4-hydroxy-3-methylbut-2-enyl-diphosphate synthase (flavodoxin) (EC 1.17.7.3). Genes: ispG (FJW01_07340, A0A506QAU0)
  (2E)-4-hydroxy-3-methylbut-2-enyl diphosphate + oxidized [flavodoxin] + H2O + 2 H(+) = 2-C-methyl-D-erythritol 2,4-cyclic diphosphate + reduced [flavodoxin] [RHEA:43604]
Step 6 of 6: 4-hydroxy-3-methylbut-2-enyl diphosphate reductase (EC 1.17.7.4). Genes: ispH (FJW01_08720, A0A506QF35)
  isopentenyl diphosphate + 2 oxidized [2Fe-2S]-[ferredoxin] + H2O = (2E)-4-hydroxy-3-methylbut-2-enyl diphosphate + 2 reduced [2Fe-2S]-[ferredoxin] + 2 H(+) [RHEA:24488]
  dimethylallyl diphosphate + 2 oxidized [2Fe-2S]-[ferredoxin] + H2O = (2E)-4-hydroxy-3-methylbut-2-enyl diphosphate + 2 reduced [2Fe-2S]-[ferredoxin] + 2 H(+) [RHEA:24825]
